# Porphyrin metabolism - Sphingobacterium thalpophilum
KEGG pathway stha00860
Organism: Sphingobacterium thalpophilum (Prokaryotes > Bacteria > Bacteroidota > Sphingobacterium)
The steps and any description are KEGG's general ones. This genome's genes are matched to them by orthology.
Class: Metabolism > Metabolism of cofactors and vitamins

[Heme biosynthesis, plants and bacteria, glutamate => heme (module M00121, complete in this genome)]
Step 1: L-Glutamate => L-Glutamyl-tRNA(Glu). tRNA(Glu) + L-Glutamate + ATP <=> L-Glutamyl-tRNA(Glu) + Diphosphate + AMP (R05578, EC 6.1.1.17). Catalysed by glutamyl-tRNA synthetase: gltX (NCTC11429_01939).
Step 2: L-Glutamyl-tRNA(Glu) => (S)-4-Amino-5-oxopentanoate. L-Glutamyl-tRNA(Glu) + NADPH + H+ <=> (S)-4-Amino-5-oxopentanoate + tRNA(Glu) + NADP+ (R04109, EC 1.2.1.70). Catalysed by glutamyl-tRNA reductase: hemA (NCTC11429_00962).
Step 3: (S)-4-Amino-5-oxopentanoate => 5-Aminolevulinate. 5-Aminolevulinate <=> (S)-4-Amino-5-oxopentanoate (R02272, EC 5.4.3.8). Catalysed by glutamate-1-semialdehyde 2,1-aminomutase: hemL_1 (NCTC11429_00965), hemL_2 (NCTC11429_03413).
Step 4: 5-Aminolevulinate => Porphobilinogen. 2 5-Aminolevulinate <=> Porphobilinogen + 2 H2O (R00036, EC 4.2.1.24). Catalysed by porphobilinogen synthase: hemB (NCTC11429_00964).
Step 5: Porphobilinogen => Hydroxymethylbilane. 4 Porphobilinogen + H2O <=> Hydroxymethylbilane + 4 Ammonia (R00084, EC 2.5.1.61). Catalysed by hydroxymethylbilane synthase: hemC (NCTC11429_00963).
Step 6: Hydroxymethylbilane => Uroporphyrinogen III. Hydroxymethylbilane <=> Uroporphyrinogen III + H2O (R03165, EC 4.2.1.75). Catalysed by uroporphyrinogen-III synthase: NCTC11429_01955.
Step 7: Uroporphyrinogen III => Coproporphyrinogen III. Uroporphyrinogen III <=> Coproporphyrinogen III + 4 CO2 (R03197, EC 4.1.1.37). Catalysed by uroporphyrinogen decarboxylase: hemE (NCTC11429_02386).
Step 8: Coproporphyrinogen III => Protoporphyrinogen IX. Coproporphyrinogen III + Oxygen <=> Protoporphyrinogen IX + 2 CO2 + 2 H2O (R03220, EC 1.3.3.3). Catalysed by coproporphyrinogen III oxidase: hemF (NCTC11429_04594). Alternatively: Coproporphyrinogen III + 2 S-Adenosyl-L-methionine <=> Protoporphyrinogen IX + 2 CO2 + 2 L-Methionine + 2 5'-Deoxyadenosine (R06895, EC 1.3.98.3). Catalysed by oxygen-independent coproporphyrinogen III oxidase: hemN_2 (NCTC11429_03125).
Step 9: Protoporphyrinogen IX => Protoporphyrin. Protoporphyrinogen IX + 3 Acceptor <=> Protoporphyrin + 3 Reduced acceptor (R12605, EC 1.3.99.-). Catalysed by protoporphyrinogen IX oxidase: NCTC11429_02387.
Step 10: Protoporphyrin => Heme. Protoporphyrin + Fe2+ <=> Heme + 2 H+ (R00310, EC 4.98.1.1). Catalysed by protoporphyrin/coproporphyrin ferrochelatase: hemH (NCTC11429_01837).

[Siroheme biosynthesis, glutamyl-tRNA => siroheme (module M00846, partly present)]
Step 1: L-Glutamyl-tRNA(Glu) => (S)-4-Amino-5-oxopentanoate. Reaction R04109 (hemA), as in step 2 of module M00121.
Step 2: (S)-4-Amino-5-oxopentanoate => 5-Aminolevulinate. Reaction R02272 (hemL_1, hemL_2), as in step 3 of module M00121.
Step 3: 5-Aminolevulinate => Porphobilinogen. Reaction R00036 (hemB), as in step 4 of module M00121.
Step 4: Porphobilinogen => Hydroxymethylbilane. Reaction R00084 (hemC), as in step 5 of module M00121.
Step 5: Hydroxymethylbilane => Uroporphyrinogen III. Reaction R03165 (NCTC11429_01955), as in step 6 of module M00121.
Step 6: Uroporphyrinogen III => Precorrin 2. 2 S-Adenosyl-L-methionine + Uroporphyrinogen III <=> 2 S-Adenosyl-L-homocysteine + Precorrin 2 (R03194, EC 2.1.1.107). Catalysed by uroporphyrin-III C-methyltransferase: cobA (NCTC11429_02954), cysG_1 (NCTC11429_04456).
Step 7: Precorrin 2 => Sirohydrochlorin. Precorrin 2 + NAD+ <=> Sirohydrochlorin + NADH + H+ (R03947, EC 1.3.1.76). Catalysed by precorrin-2 dehydrogenase: cysG_2 (NCTC11429_04457).
Step 8: Sirohydrochlorin => Siroheme. Reaction R02864. No gene is listed for this step.

[Further reactions]
  Coproporphyrin III => Fe-coproporphyrin III. Fe-coproporphyrin III + 2 H+ <=> Coproporphyrin III + Fe2+ (R11329, EC 4.99.1.9). Catalysed by protoporphyrin/coproporphyrin ferrochelatase: hemH.
  Uroporphyrinogen I => Coproporphyrinogen I. Uroporphyrinogen I <=> Coproporphyrinogen I + 4 CO2 (R04972, EC 4.1.1.37). Catalysed by uroporphyrinogen decarboxylase: hemE.
  Protoporphyrin => Magnesium protoporphyrin. ATP + Protoporphyrin + Magnesium cation + H2O <=> ADP + Orthophosphate + Magnesium protoporphyrin + 2 H+ (R03877, EC 6.6.1.1). Catalysed by magnesium chelatase subunit I: NCTC11429_03624.
  Bilirubin beta-diglucuronide => D-Urobilinogen. Bilirubin beta-diglucuronide + 2 H2O + 3 Reduced acceptor <=> D-Urobilinogen + 2 D-Glucuronate + 3 Acceptor (R04979, EC 3.2.1.31). Catalysed by beta-glucuronidase: uidA_1 (NCTC11429_02785), uidA_3 (NCTC11429_03617).
  Heme => Heme O. Heme + H2O + trans,trans-Farnesyl diphosphate <=> Heme O + Diphosphate (R07411, EC 2.5.1.141). Catalysed by heme o synthase: ctaB (NCTC11429_00828).
  Heme O => Heme A. Heme O + H2O + 2 Acceptor <=> Heme A + 2 Reduced acceptor (R07412, EC 1.17.99.9). Catalysed by heme a synthase: NCTC11429_00829.

[Modules complete in this genome]
  Heme biosynthesis, plants and bacteria, glutamate => heme (M00121)
